# Klebsiella variicola GN02708

Carbohydrate-active enzymes of this genome, by CAZy family (locus or protein name [GenBank protein]).
Taxonomy ID: 244366
Lineage: cellular organisms; Bacteria; Pseudomonadati; Pseudomonadota; Gammaproteobacteria; Enterobacterales; Enterobacteriaceae; Klebsiella; Klebsiella pneumoniae complex
Glycoside Hydrolases (GH) in 64 proteins; GlycosylTransferases (GT) in 42 proteins; Polysaccharide Lyases (PL) in 1 proteins; Carbohydrate Esterases (CE) in 5 proteins; Carbohydrate-Binding Modules (CBM) in 13 proteins

GH1
  WCU12_12490 [WXF03027.1]
  WCU12_17105 [WXE99273.1]
  WCU12_03885 (BglA) [WXF01479.1]
  WCU12_05490 [WXF01776.1]
  WCU12_04400 [WXF01570.1]
  WCU12_05405 [WXF01759.1]
  WCU12_07950 (AscB) [WXF02221.1]
  WCU12_11515 [WXF02853.1]
  WCU12_06595 [WXF01970.1]
GH2
  WCU12_13440 [WXE98599.1]
GH3
  WCU12_15820 (NagZ) [WXE99037.1]
  WCU12_07990 (BglX) [WXF02229.1]
GH4
  WCU12_00075 [WXF00777.1]
  WCU12_14535 [WXE98796.1]
  WCU12_12995 [WXE98515.1]
  WCU12_00415 [WXF00835.1]
  WCU12_23505 [WXF00420.1]
GH5+CBM35
  WCU12_05400 [WXF01758.1]
GH8
  WCU12_01090 (BcsZ) [WXF00960.1]
  WCU12_01050 [WXF00952.1]
GH13
  WCU12_08960 (AmyA) [WXF02400.1]
  WCU12_22775 (TreC) [WXF00287.1]
  WCU12_12180 [WXF02973.1]
  WCU12_00820 [WXF00909.1]
GH18
  WCU12_14705 [WXE98830.1]
GH19
  WCU12_05915 [WXF01849.1]
GH23
  WCU12_21760 (SltY) [WXF00111.1]
  WCU12_23805 [WXF00475.1]
  WCU12_09595 (EmtA) [WXF02511.1]
  WCU12_03625 (MltC) [WXF03109.1]
  WCU12_06275 (MltF) [WXF01910.1]
GH23+CBM50+CBM50
  WCU12_20580 (MltD) [WXE99893.1]
GH24
  WCU12_15480 [WXE98974.1]
GH28
  WCU12_06575 [WXF01966.1]
GH31
  WCU12_00405 (YicI) [WXF00833.1]
  WCU12_17080 [WXE99269.1]
GH32
  WCU12_18890 [WXE99586.1]
  WCU12_04340 [WXF03119.1]
GH33
  WCU12_13315 [WXE98578.1]
GH36
  WCU12_25000 [WXF00679.1]
GH37
  WCU12_01150 [WXF00972.1]
  WCU12_09605 [WXF02513.1]
GH42
  WCU12_22985 [WXF00327.1]
  WCU12_19495 [WXE99692.1]
GH43
  WCU12_21155 [WXE99993.1]
GH43+CBM91
  WCU12_03005 [WXF01321.1]
  WCU12_22460 [WXF00234.1]
GH53
  WCU12_19500 [WXE99693.1]
GH77
  WCU12_01600 (MalQ) [WXF01057.1]
GH78
  WCU12_11905 [WXF02925.1]
GH102
  WCU12_04765 (MltA) [WXF01639.1]
GH103
  WCU12_05590 (MltB) [WXF01795.1]
GH105
  WCU12_06565 [WXF01965.1]
  WCU12_09125 [WXF02424.1]
GH186
  WCU12_16025 (MdoG) [WXE99074.1]
  WCU12_11605 [WXF02869.1]
GHnc
  WCU12_14205 [WXE98734.1]
  WCU12_00825 [WXF00910.1]
  WCU12_15865 (YceG) [WXE99045.1]
GT2
  WCU12_01080 (BcsA) [WXF00958.1]
  WCU12_00625 [WXF00874.1]
  WCU12_23455 (PgaC) [WXF00411.1]
  WCU12_08290 [WXF02283.1]
  WCU12_01305 (ArnC) [WXF01000.1]
  WCU12_16020 (MdoH) [WXE99073.1]
  WCU12_00615 [WXF00872.1]
  WCU12_08280 [WXF02281.1]
  WCU12_01030 (BcsA) [WXF00948.1]
  WCU12_00690 [WXF03351.1]
GT4
  WCU12_08380 [WXF02300.1]
  WCU12_00635 [WXF00876.1]
  WCU12_08385 (WbdC) [WXF02301.1]
  WCU12_00630 [WXF00875.1]
GT4+GT4
  WCU12_08375 (WbdA) [WXF02299.1]
GT5
  WCU12_01550 (GlgA) [WXF01047.1]
GT9
  WCU12_00670 (RfaF) [WXF00883.1]
  WCU12_00665 (RfaC) [WXF00882.1]
  WCU12_00640 (RfaQ) [WXF00877.1]
  WCU12_00650 [WXF00879.1]
  WCU12_14980 [WXF03236.1]
GT19
  WCU12_20735 (LpxB) [WXE99916.1]
GT20
  WCU12_09110 (OtsA) [WXF02421.1]
GT26
  WCU12_24550 (WecG) [WXF00600.1]
GT28
  WCU12_21255 (MurG) [WXF00014.1]
GT30
  WCU12_00620 (WaaA) [WXF00873.1]
GT35
  WCU12_16370 [WXE99136.1]
  WCU12_01555 (GlgP) [WXF01048.1]
  WCU12_01595 (MalP) [WXF01056.1]
GT51
  WCU12_02470 (MtgA) [WXF01224.1]
  WCU12_01695 (MrcA) [WXF01076.1]
  WCU12_20890 (MrcB) [WXE99945.1]
  WCU12_06425 (PbpC) [WXF01940.1]
GT56
  WCU12_24560 [WXF00602.1]
GT73
  WCU12_00660 [WXF00881.1]
GT83
  WCU12_01320 (ArnT) [WXF01003.1]
GT119
  WCU12_21260 (FtsW) [WXF00015.1]
  WCU12_18090 (MrdB) [WXE99437.1]
GT120
  WCU12_24555 (WzyE) [WXF00601.1]
GT121
  WCU12_00655 [WXF00880.1]
GT130
  WCU12_08295 [WXF02284.1]
GTnc
  WCU12_08300 [WXF02285.1]
PL22
  WCU12_04310 [WXF01555.1]
CE4
  WCU12_12425 (PuuE) [WXF03016.1]
CE4+GH153
  WCU12_23450 (PgaB) [WXF00410.1]
CE8
  WCU12_17410 [WXE99333.1]
CE9
  WCU12_17930 (NagA) [WXE99415.1]
CE11
  WCU12_21225 (LpxC) [WXF00008.1]
CBM34+GH13
  WCU12_19945 (MalZ) [WXE99779.1]
CBM41+CBM48+GH13
  WCU12_20905 (PulA) [WXE99948.1]
CBM48+GH13
  WCU12_01535 (GlgB) [WXF01044.1]
  WCU12_01540 (GlgX) [WXF01045.1]
CBM50
  WCU12_09215 (MepM) [WXF02441.1]
  WCU12_05135 (NlpD) [WXF01708.1]
  WCU12_09870 [WXF02559.1]
  WCU12_03955 (ActS) [WXF01492.1]